Lipoprotein biosynthesis (signal peptide cleavage) in Marinomonas ushuaiensis DSM 15871

Class: Protein modification. Proteins placed by automatic annotation (unreviewed entries).

Other members. Genes: lspA (MUS1_05115, X7E4B1)
